C3orf22
Organism: Homo sapiens
Evidence: text mining, prediction, high-throughput screens or automatic expansion of pathway diagrams; not curated as such by hand
Identifier: Q8N5N4
Protein name: Uncharacterized protein C3orf22

Text-mined or predicted regulation:
1. Transcription factors without a cited paper, each regulates transcription of C3orf22: CEBPA, CTCF, E2F1, EGR1, HNF4A [PAZAR, DoRothEA confidence D]